NAD Metabolism in Romboutsia timonensis Marseille P326
Subsystem of EMBL GEMs Romboutsia timonensis Marseille P326, a genome-scale metabolic model of Romboutsia timonensis Marseille P326. It holds 5 reactions and 3 genes.
The model file names no subsystems; reactions are grouped by the subsystem or pathway that their identifiers have in BiGG, VMH, KEGG or MetaCyc, so a group may be only a fragment of its pathway.

1. Nicotinate-mononucleotide adenylyltransferase (NADS2), EC 6.3.5.1
   ATP + Deamino-NAD+ + L-Glutamine + H2O → AMP + L-Glutamate + H+ + Nicotinamide adenine dinucleotide + Diphosphate  (cytosol)
   Genes: nadE [WP_071119465_1]

2. Nicotinamide ribonucleotide phosphohydrolase (NMNHYD), EC 3.1.3.5
   H2O + NMN → Phosphate + N Ribosylnicotinamide C11H15N2O5  (cytosol)
   Genes: surE [WP_071120919_1]

3. Purine nucleoside phosphorylase (PNP), EC 2.4.2.1
   Phosphate + N Ribosylnicotinamide C11H15N2O5 ⇌ H+ + Nicotinamide + Alpha-D-Ribose 1-phosphate  (cytosol)
   Genes: BN7997_RS04660 [WP_071119702_1]

4. Nicotinate D-ribonucleotide synthase (ATP) (NICRNS), EC 2.7.1.173
   ATP + Nicotinate D-ribonucleoside → ADP + H+ + Nicotinate D-ribonucleotide  (cytosol)

5. 5'-nucleotidase (NT5C), EC 3.1.3.5
   H2O + Nicotinate D-ribonucleotide → Phosphate + Nicotinate D-ribonucleoside  (cytosol)
   Genes: surE [WP_071120919_1]

Genes: nadE, surE, BN7997_RS04660